Protein neddylation in Rhinolophus ferrumequinum

Class: Protein modification. Proteins placed by automatic annotation (unreviewed entries).

Other members. Genes: NAE1 (A0A671EXP2), UBA3 (A0A671FBT1)
